LUC7L3: predicted functional interactions
Reactome functional interaction network. Organism: Homo sapiens.

- LUC7L3 has a predicted functional interaction (classifier score) with ARGLU1 (0.88), DDX23 (0.98), DHX16 (0.88), DHX8 (0.94), EFTUD2 (0.94), LARP7 (0.96), LUC7L (0.95), LUC7L2 (0.92), PRPF3 (0.90), PRPF39 (0.90), PRPF40B (0.90), PRPF8 (0.94), RBM23 (0.92), RBM28 (0.92), RNF113A (0.89), RNPS1 (0.93), SART1 (0.93), SNRNP40 (0.88), SRPK1 (0.91), SRPK2 (0.93), USP39 (0.92), ZRANB2 (0.94).